Propanoate metabolism - Methylocella silvestris
KEGG pathway msl00640
Organism: Methylocella silvestris (Prokaryotes > Bacteria > Alphaproteobacteria > Methylocella)
Genes are placed on KEGG's reference pathway by orthology. The organism may not use every step.
Class: Metabolism > Carbohydrate metabolism

Propanoyl-CoA metabolism, propanoyl-CoA => succinyl-CoA (module M00741, complete in this genome):
1) Propanoyl-CoA => (S)-Methylmalonyl-CoA. ATP + Propanoyl-CoA + HCO3- <=> ADP + Orthophosphate + (S)-Methylmalonyl-CoA (R01859, EC 6.4.1.3). Catalysed by propionyl-CoA carboxylase alpha subunit: Msil_3786; propionyl-CoA carboxylase beta subunit: Msil_3787.
2) (S)-Methylmalonyl-CoA <=> (R)-Methylmalonyl-CoA. (R)-Methylmalonyl-CoA <=> (S)-Methylmalonyl-CoA (R02765, EC 5.1.99.1). Catalysed by methylmalonyl-CoA/ethylmalonyl-CoA epimerase: Msil_2934.
3) (R)-Methylmalonyl-CoA <=> Succinyl-CoA (R00833, EC 5.4.99.2). Catalysed by methylmalonyl-CoA mutase: Msil_3784, Msil_3785.

Further reactions:
- Propenoyl-CoA <=> 3-Hydroxypropionyl-CoA. 3-Hydroxypropionyl-CoA <=> Propenoyl-CoA + H2O (R03045, EC 4.2.1.17). Catalysed by 3-hydroxyacyl-CoA dehydrogenase / enoyl-CoA hydratase / 3-hydroxybutyryl-CoA epimerase / enoyl-CoA isomerase: Msil_1395.
- Propanoyl-CoA <=> Propionyladenylate. Propionyladenylate + CoA <=> AMP + Propanoyl-CoA (R00926, EC 6.2.1.1). Catalysed by acetyl-CoA synthetase: Msil_1226.
- Propionyladenylate <=> Propanoate. ATP + Propanoate <=> Diphosphate + Propionyladenylate (R01354, EC 6.2.1.1). Catalysed by acetyl-CoA synthetase: Msil_1226.
- Propanoyl phosphate <=> Propanoyl-CoA. Propanoyl-CoA + Orthophosphate <=> Propanoyl phosphate + CoA (R00921, EC 2.3.1.8). Catalysed by phosphate acetyltransferase: Msil_2705.
- Enzyme N6-(dihydrolipoyl)lysine => Enzyme N6-(lipoyl)lysine. Enzyme N6-(dihydrolipoyl)lysine + NAD+ <=> Enzyme N6-(lipoyl)lysine + NADH + H+ (R07618, EC 1.8.1.4). Catalysed by dihydrolipoyl dehydrogenase: Msil_0522, Msil_2506.
- Propanoate <=> Propanoyl phosphate. ATP + Propanoate <=> ADP + Propanoyl phosphate (R01353, EC 2.7.2.1). Catalysed by acetate kinase: Msil_2978, Msil_2706.
- Propenoyl-CoA => Propanoyl-CoA. Propanoyl-CoA + NADP+ <=> Propenoyl-CoA + NADPH + H+ (R00919, EC 1.3.1.-). Catalysed by acrylyl-CoA reductase (NADPH): Msil_0612.
- Acetyl-CoA => Malonyl-CoA. ATP + Acetyl-CoA + HCO3- <=> ADP + Orthophosphate + Malonyl-CoA (R00742, EC 6.4.1.2). Catalysed by acetyl-CoA carboxylase, biotin carboxylase subunit: Msil_3858; acetyl-CoA carboxylase carboxyl transferase subunit alpha: Msil_0167; acetyl-CoA carboxylase carboxyl transferase subunit beta: Msil_1403; acetyl-CoA carboxylase biotin carboxyl carrier protein: Msil_3859.
- Succinate <=> Succinyl-CoA. ATP + Succinate + CoA <=> ADP + Orthophosphate + Succinyl-CoA (R00405, EC 6.2.1.5). Catalysed by succinyl-CoA synthetase alpha subunit: Msil_2503.

Modules complete in this genome:
- Propanoyl-CoA metabolism, propanoyl-CoA => succinyl-CoA (M00741)
